A KEGG organism pathway
Organism: Thiomonas arsenitoxydans (Prokaryotes > Bacteria > Betaproteobacteria > Thiomonas)
Projected from a reference pathway through KEGG orthologs, so not all of it need apply to this organism.

## Genes
* rpoB (THI_3719): DNA-directed RNA polymerase beta chain (RNAP beta subunit) (Transcriptase beta chain) (RNA polymerase beta subunit) [K03043; EC 2.7.7.6]
* rpoC (THI_3718): DNA-directed RNA polymerase beta' chain (RNAP beta' subunit) (Transcriptase beta' chain) (RNA polymerase beta' subunit) [K03046; EC 2.7.7.6]
* rpoA (THI_3012): DNA-directed RNA polymerase alpha chain (RNAP alpha subunit) (Transcriptase alpha chain) (RNA polymerase alpha subunit) [K03040; EC 2.7.7.6]
* THI_3194: putative DNA-directed RNA polymerase omega chain (RNAP omega subunit) (Transcriptase omega chain) (RNA polymerase omega subunit) [K03060; EC 2.7.7.6]

Name of this pathway: RNA polymerase - Thiomonas arsenitoxydans
KEGG pathway thi03020
Class: Genetic Information Processing > Transcription
